A KEGG organism pathway
Organism: Kytococcus sedentarius (Prokaryotes > Bacteria > Actinomycetota > Kytococcus)
The steps and any description are KEGG's general ones. This genome's genes are matched to them by orthology.

[Genes]
  Ksed_18290: UDP-N-acetylmuramyl pentapeptide phosphotransferase/UDP-N-acetylglucosamine-1-phosphate transferase [K02851; EC 2.7.8.33, 2.7.8.35]

This pathway is O-Antigen repeat unit biosynthesis - Kytococcus sedentarius.
KEGG pathway kse00542
Class: Metabolism > Glycan biosynthesis and metabolism

O-antigen is a repetitive glycan polymer synthesized as the most variable part in the lipopolysaccharide (LPS) biosynthesis (map00541). Structural diversity of O-antigen repeat units results from genetic diversity as summarized here for completely sequenced Escherichia coli genomes, many of which are for pathogenic strains.
